2041036.3 (emmamglass/ProbioticsAndWomensHealth): Thiamine metabolism
Organism: Corynebacterium gottingense
5 reactions and 9 genes.
The model file names no subsystems; reactions are grouped by the subsystem or pathway that their identifiers have in BiGG, VMH, KEGG or MetaCyc, so a group may be only a fragment of its pathway.
Identifiers like cii:CIMIT_02725 are KEGG genes, often of other species, which seem to stand in for this genome's matching genes.

reaction | equation | compartment | EC | gene rule | PMID
rxn07295_c: glycine oxidase | Glycine → Iminoglycine + 2 H+ | cytosol | 1.4.3.19 | cii:CIMIT_02725 | -
rxn27845_c: 1-Deoxy-D-Xylulose-5-Phosphate Synthase | Pyruvate + H+ + Glyceraldehyde3-phosphate → CO2 + 1-deoxy-D-xylulose5-phosphate | cytosol | 2.2.1.7 | cii:CIMIT_07135 | -
rxn33098_c: Rxnqt-4191.D | Thiamine phosphate + H2O → Thiamin + Phosphate + H+ | cytosol | 3.1.3.-, 3.1.3.100, 3.1.3.2 | cii:CIMIT_02880 or llm:llmg_1854 or cee:CENDO_00585 or cgv:CGLAU_00795 or csan:E3227_01455 or psuu:Psuf_007680 | -
rxn31790_c: Thiamin Diphosphate Phosphohydrolase | TPP + H2O ⇌ Phosphate + H+ + Thiamine phosphate | cytosol | 3.6.1.15 | cii:CIMIT_02880 or csan:E3227_01455 or psuu:Psuf_007680 | -
rxn38718_c: ATP:thiamin-phosphate phosphotransferase | ATP + Thiamine phosphate → ADP + TPP | cytosol | 2.7.4.16 | cii:CIMIT_05460 | -

Genes: cii:CIMIT_02880, llm:llmg_1854, cee:CENDO_00585, cgv:CGLAU_00795, csan:E3227_01455, psuu:Psuf_007680, cii:CIMIT_05460, cii:CIMIT_02725, cii:CIMIT_07135